A KEGG organism pathway
Organism: Mycobacterium tuberculosis H37Rv (Prokaryotes > Bacteria > Actinomycetota > Mycobacterium)
The steps and any description are KEGG's general ones. This genome's genes are matched to them by orthology.

Reactions:
1D-myo-Inositol 3-phosphate => myo-Inositol. 1D-myo-Inositol 3-phosphate + H2O <=> myo-Inositol + Orthophosphate (R01187, EC 3.1.3.25). Catalysed by myo-inositol-1(or 4)-monophosphatase: suhB (Rv2701c), impA (Rv1604).
1-Phosphatidyl-D-myo-inositol => Inositol 1-phosphate. 1-Phosphatidyl-D-myo-inositol + H2O <=> Inositol 1-phosphate + 1,2-Diacyl-sn-glycerol (R03332, EC 3.1.4.3). Catalysed by phospholipase C: plcC (Rv2349c), plcB (Rv2350c), plcA (Rv2351c).
Inositol 1-phosphate => myo-Inositol. Inositol 1-phosphate + H2O <=> myo-Inositol + Orthophosphate (R01185, EC 3.1.3.25). Catalysed by myo-inositol-1(or 4)-monophosphatase: suhB, impA.
3-Oxopropanoate => Acetyl-CoA. 3-Oxopropanoate + CoA + NAD+ <=> Acetyl-CoA + CO2 + NADH + H+ (R00705, EC 1.2.1.18, 1.2.1.27). Catalysed by malonate-semialdehyde dehydrogenase (acetylating) / methylmalonate-semialdehyde dehydrogenase: mmsA (Rv0753c).
3-Oxopropanoate => Acetyl-CoA. 3-Oxopropanoate + CoA + NADP+ <=> Acetyl-CoA + CO2 + NADPH + H+ (R00706, EC 1.2.1.18). Catalysed by malonate-semialdehyde dehydrogenase (acetylating) / methylmalonate-semialdehyde dehydrogenase: mmsA.
Glycerone phosphate => D-Glyceraldehyde 3-phosphate. D-Glyceraldehyde 3-phosphate <=> Glycerone phosphate (R01015, EC 5.3.1.1). Catalysed by triosephosphate isomerase (TIM): tpi (Rv1438).
myo-Inositol 4-phosphate => myo-Inositol. myo-Inositol 4-phosphate + H2O <=> myo-Inositol + Orthophosphate (R01186, EC 3.1.3.25). Catalysed by myo-inositol-1(or 4)-monophosphatase: suhB, impA.
D-Glucose 6-phosphate <=> 1D-myo-Inositol 3-phosphate (R07324, EC 5.5.1.4). Catalysed by myo-inositol-1-phosphate synthase: ino1 (Rv0046c).

Other genes on the map:
sapM (Rv3310): acid phosphatase [K21302; EC 3.1.3.64]

Compounds on the reference map, across all species:
Acetyl-CoA; D-Glucose 6-phosphate; Glycerone phosphate; D-Glyceraldehyde 3-phosphate; myo-Inositol; D-Glucuronate; 3-Oxopropanoate; D-Tagaturonate; 1,2-Diacyl-sn-glycerol; 2,4,6/3,5-Pentahydroxycyclohexanone; Inositol 1-phosphate; 1-Phosphatidyl-D-myo-inositol; Phytic acid; 1D-myo-Inositol 1,4-bisphosphate; 1D-myo-Inositol 1,3,4-trisphosphate; D-myo-Inositol 1,4,5-trisphosphate; 1D-myo-Inositol 1,3,4,5-tetrakisphosphate; 1-Phosphatidyl-1D-myo-inositol 4-phosphate; 1D-myo-Inositol 1,3,4,5,6-pentakisphosphate; myo-Inositol 4-phosphate; D-Bornesitol; L-Bornesitol; 1D-myo-Inositol 3-phosphate; D-myo-Inositol 1,3-bisphosphate; D-myo-Inositol 3,4-bisphosphate; 3D-3,5/4-Trihydroxycyclohexane-1,2-dione; 1D-myo-Inositol 1,3,4,6-tetrakisphosphate; 1D-myo-Inositol 3,4,5,6-tetrakisphosphate; 1-Phosphatidyl-1D-myo-inositol 3-phosphate; D-myo-Inositol 1,2,4,5,6-pentakisphosphate; Inositol 1,2,3,5,6-pentakisphosphate; 1-Phosphatidyl-D-myo-inositol 4,5-bisphosphate; Phosphatidylinositol-3,4,5-trisphosphate; scyllo-Inositol; 2-Deoxy-5-keto-D-gluconic acid; 2-Deoxy-5-keto-D-gluconic acid 6-phosphate; 1-Phosphatidyl-1D-myo-inositol 3,4-bisphosphate; 1D-myo-Inositol 1,4,5,6-tetrakisphosphate; 1-Phosphatidyl-1D-myo-inositol 3,5-bisphosphate; 1-Phosphatidyl-1D-myo-inositol 5-phosphate; 5-Deoxy-D-glucuronate; CDP-1L-myo-inositol; Bis(1L-myo-inositol)-3,1'-phosphate 1-phosphate; 1D-chiro-Inositol; 1-Keto-D-chiro-inositol; 3-Dehydro-scyllo-inosose; 5-Dehydro-L-gluconate

This pathway is Inositol phosphate metabolism - Mycobacterium tuberculosis H37Rv.
KEGG pathway mtu00562
Class: Metabolism > Carbohydrate metabolism

Related pathways:
Glycolysis / Gluconeogenesis; Citrate cycle (TCA cycle); Pentose and glucuronate interconversions; Glycerophospholipid metabolism

References:
Yoshida K et al. The fifth gene of the iol operon of Bacillus subtilis, iolE, encodes 2-keto-myo-inositol dehydratase. Microbiology 150:571-80 (2004) doi:10.1099/mic.0.26768-0
Yoshida K et al. myo-Inositol catabolism in Bacillus subtilis. J Biol Chem 283:10415-24 (2008) doi:10.1074/jbc.M708043200
